L-lysine biosynthesis via DAP pathway in Halodesulfurarchaeum formicicum

Class: Amino-acid biosynthesis. Proteins placed by automatic annotation (unreviewed entries).

Sub-pathway: (S)-tetrahydrodipicolinate from L-aspartate
Step 1 of 4: aspartate kinase (EC 2.7.2.4). Genes: lysC (HSR6_0006, A0A1D8S1I9)
  L-aspartate + ATP = 4-phospho-L-aspartate + ADP [RHEA:23776]
Step 3 of 4: 4-hydroxy-tetrahydrodipicolinate synthase (EC 4.3.3.7). Genes: dapA (HSR6_1401, A0A1D8S587)
  L-aspartate 4-semialdehyde + pyruvate = (2S,4S)-4-hydroxy-2,3,4,5-tetrahydrodipicolinate + H2O + H(+) [RHEA:34171]
Step 4 of 4: 4-hydroxy-tetrahydrodipicolinate reductase (EC 1.17.1.8). Genes: dapB2 (HSR6_1402, A0A1D8S573)
  (S)-2,3,4,5-tetrahydrodipicolinate + NAD(+) + H2O = (2S,4S)-4-hydroxy-2,3,4,5-tetrahydrodipicolinate + NADH + H(+) [RHEA:35323]
  (S)-2,3,4,5-tetrahydrodipicolinate + NADP(+) + H2O = (2S,4S)-4-hydroxy-2,3,4,5-tetrahydrodipicolinate + NADPH + H(+) [RHEA:35331]

Sub-pathway: DL-2,6-diaminopimelate from LL-2,6-diaminopimelate
Step 1 of 1: diaminopimelate epimerase (EC 5.1.1.7). Genes: dapF (HSR6_1405, A0A1J1ADK7)
  (2S,6S)-2,6-diaminopimelate = meso-2,6-diaminopimelate [RHEA:15393]

Sub-pathway: L-lysine from DL-2,6-diaminopimelate
Step 1 of 1: diaminopimelate decarboxylase (EC 4.1.1.20). Genes: lysA (HSR6_1404, A0A1J1ADP4)
  meso-2,6-diaminopimelate + H(+) = L-lysine + CO2 [RHEA:15101]
